Organism: Vicugna pacos. Proteins placed by automatic annotation (unreviewed entries).

Sub-pathway: D-glucuronate from myo-inositol
Step 1 of 1: inositol oxygenase (EC 1.13.99.1). Genes: MIOX (A0A6I9IK84)
  myo-inositol + O2 = D-glucuronate + H2O + H(+) [RHEA:23696]

Pathway: myo-inositol degradation into D-glucuronate (polyol metabolism) in Vicugna pacos.
